Tyrosine metabolism - Pseudomonas orientalis
KEGG pathway poi00350
Organism: Pseudomonas orientalis (Prokaryotes > Bacteria > other Gammaproteobacteria > Pseudomonas)
Projected from a reference pathway through KEGG orthologs, so not all of it need apply to this organism.
Only part of this genome's gene assignments is listed here.
Class: Metabolism > Amino acid metabolism

Reactions:
- L-Tyrosine <=> 3-(4-Hydroxyphenyl)pyruvate. L-Tyrosine + 2-Oxoglutarate <=> 3-(4-Hydroxyphenyl)pyruvate + L-Glutamate (R00734, EC 2.6.1.1, 2.6.1.9). Catalysed by aspartate aminotransferase: BOP93_18355; histidinol-phosphate aminotransferase: BOP93_04305, BOP93_21570.
- 4-Maleylacetoacetate <=> 4-Fumarylacetoacetate (R03181, EC 5.2.1.2). Catalysed by maleylacetoacetate isomerase: BOP93_04915.
- Succinate semialdehyde => Succinate. Succinate semialdehyde + NAD+ + H2O <=> Succinate + NADH + H+ (R00713, EC 1.2.1.16). Catalysed by succinate-semialdehyde dehydrogenase / glutarate-semialdehyde dehydrogenase: BOP93_00900.
- Succinate semialdehyde => Succinate. Succinate semialdehyde + NADP+ + H2O <=> Succinate + NADPH + H+ (R00714, EC 1.2.1.16, 1.2.1.79). Catalysed by succinate-semialdehyde dehydrogenase / glutarate-semialdehyde dehydrogenase: BOP93_00900.
